Clusters of the STRING functional association network
Organism: Acidithiobacillus thiooxidans

Mixed, incl. Pfam phage integrase family, and Chromosome segregation: xerD_1, parB_2, GCA_002079865_00940, GCA_002079865_00941, parB_3, pomZ, xerC_2, xerD_2, GCA_002079865_01555, GCA_002079865_01556, A6M23_08905, A6M23_08900, A6M23_08890, A6M23_08885, A6M23_08880, soj_3, parB_4, A6M23_08405, rarA, A6P07_13510, ftsK, lrp, GCA_002079865_03657, GCA_002079865_03660, A6M23_02585, xerC_10, xerC_11, xerC_12, xerD_6, GCA_002079865_03942, parA_2, parB_6, GCA_002079865_03945, GCA_002079865_03951, xerC_14, GCA_002079865_04127
Mixed, incl. Pfam phage integrase family, and Chromosome segregation: xerD_1, parB_2, GCA_002079865_00940, GCA_002079865_00941, parB_3, pomZ, xerC_2, xerD_2, A6M23_08405, rarA, A6P07_13510, ftsK, lrp, GCA_002079865_03657, GCA_002079865_03660, A6M23_02585, xerC_10, xerC_11, xerC_12, xerD_6, GCA_002079865_03942, parA_2, parB_6, GCA_002079865_03945, GCA_002079865_03951, xerC_14, GCA_002079865_04127
Mixed, incl. Pfam phage integrase family, and ParB-like nuclease domain: xerD_1, parB_2, GCA_002079865_00940, GCA_002079865_00941, parB_3, pomZ, xerC_2, xerD_2, GCA_002079865_03657, GCA_002079865_03660, A6M23_02585, xerC_10, xerC_11, xerC_12, xerD_6, GCA_002079865_03942, parA_2, parB_6, GCA_002079865_03945, GCA_002079865_03951, xerC_14
Pfam phage integrase family, and Phosphate-selective porin O and P: xerD_1, xerC_2, xerD_2, GCA_002079865_03657, GCA_002079865_03660, A6M23_02585, xerC_10, xerC_11, xerC_12, xerD_6, GCA_002079865_03951, xerC_14
Integrase, catalytic domain: xerD_1, xerD_2, xerC_11, xerC_12, xerD_6
ParB-like nuclease domain, and Cellulose biosynthesis protein BcsQ: parB_2, GCA_002079865_03942, parA_2, parB_6, GCA_002079865_03945
Mixed, incl. Long-chain fatty acid transporter activity, and RuvB-like P-loop domain: A6M23_08405, rarA, A6P07_13510, ftsK, lrp, GCA_002079865_04127
Mixed, incl. ParB/RepB/Spo0J partition protein, and AAA domain: A6M23_08900, A6M23_08890, A6M23_08885, A6M23_08880, soj_3, parB_4
Mostly uncharacterized, incl. Bacterial DNA topoisomerase I DNA-binding domain, and ParB-like nuclease domain: GCA_002079865_00899, GCA_002079865_00900, parB_1, soj_2, GCA_002079865_00903, GCA_002079865_00905, GCA_002079865_00906, GCA_002079865_00907, GCA_002079865_00908, topB_1, GCA_002079865_00910
Mixed, incl. ParB-like nuclease domain: GCA_002079865_00899, GCA_002079865_00900, parB_1, soj_2, GCA_002079865_00903
Mostly uncharacterized, incl. Prokaryotic Ubiquitin, and ParB/Spo0J, HTH domain: A6P07_01300, A6P07_01275, A6P07_01270, GCA_002079865_00400, GCA_002079865_00401, A6P07_01260, GCA_002079865_00403, GCA_002079865_00404, A6P07_01255, A6P07_01250, A6P07_01245, A6P07_01240, A6P07_01230, GCA_002079865_00411, A6P07_01225, GCA_002079865_00413, A6P07_01220, noc_1, A6P07_19900, A6P07_19905, A6P07_19910, A6P07_19915
Mixed, incl. Transmembrane helix: A6P07_01300, A6P07_01275, A6P07_01270, GCA_002079865_00400, GCA_002079865_00401, A6P07_01260, GCA_002079865_00403, GCA_002079865_00404, A6P07_01255, A6P07_01250, A6P07_01245, A6P07_01240, A6P07_01230, GCA_002079865_00411, A6P07_01225, GCA_002079865_00413
Uncharacterized: GCA_002079865_00401, A6P07_01260, GCA_002079865_00403, GCA_002079865_00404, A6P07_01255
Uncharacterized: A6P07_01250, A6P07_01245, A6P07_01240, A6P07_01230, GCA_002079865_00411
Mixed, incl. Prokaryotic Ubiquitin, and ParB/Spo0J, HTH domain: A6P07_01220, noc_1, A6P07_19900, A6P07_19905, A6P07_19910, A6P07_19915
Uncharacterized: GCA_002079865_00929, GCA_002079865_00930, GCA_002079865_00931, GCA_002079865_00933, GCA_002079865_00934, GCA_002079865_00935, GCA_002079865_00936
Mostly uncharacterized, incl. Phage integrase family, and Short C-terminal domain: GCA_002079865_01544, GCA_002079865_01545, GCA_002079865_01546, menG_1, GCA_002079865_01548, nmtR, GCA_002079865_01550, GCA_002079865_01551, GCA_002079865_01552, GCA_002079865_01553, xerC_3
Mixed, incl. Short C-terminal domain, and ubiE/COQ5 methyltransferase family: GCA_002079865_01544, GCA_002079865_01545, GCA_002079865_01546, menG_1, GCA_002079865_01548, nmtR
Phage integrase family, and Pfam phage integrase family: GCA_002079865_01550, GCA_002079865_01551, GCA_002079865_01552, GCA_002079865_01553, xerC_3
Mixed, incl. Ribonuclease activity, and Ribbon-helix-helix: A6M23_07550, vapC_1, A6M23_11370, A6M23_11375, parE1, parD1, GCA_002079865_00949, GCA_002079865_00950, fitB_1, vapB, vapC_4, GCA_002079865_01604, GCA_002079865_01605, A6M23_08830, A6M23_08825, A6M23_20150, A6M23_06455, A6M23_06460, A6M23_06465, vapC_5, A6M23_06475, A6M23_06480, GCA_002079865_02241, fitB_2, fitA, GCA_002079865_02244, GCA_002079865_02245, GCA_002079865_02246, GCA_002079865_02247, fitB_3, A6M23_04080, A6M23_04085, A6M23_04090, A6M23_04095, A6M23_04100, GCA_002079865_02254, GCA_002079865_02255, A6M23_20005, vapC_6, A6M23_08130, GCA_002079865_02605, GCA_002079865_02606, GCA_002079865_02607, GCA_002079865_02608, vapC_7, A6M23_17160, A6M23_02505, A6M23_02510, A6M23_02535, GCA_002079865_03625, A6M23_09440
Mixed, incl. PIN-like domain superfamily, and Toxin sequestering activity: vapC_1, A6M23_11370, A6M23_11375, GCA_002079865_00949, GCA_002079865_00950, fitB_1, vapB, vapC_4, GCA_002079865_01604, GCA_002079865_01605, A6M23_06455, A6M23_06460, A6M23_06465, vapC_5, A6M23_06475, A6M23_06480, GCA_002079865_02241, fitB_2, fitA, GCA_002079865_02244, GCA_002079865_02245, GCA_002079865_02246, GCA_002079865_02247, fitB_3, A6M23_04080, A6M23_04085, A6M23_04090, A6M23_04095, A6M23_04100, GCA_002079865_02254, GCA_002079865_02255, A6M23_20005, vapC_6, vapC_7, A6M23_17160
Mixed, incl. PIN domain, and Toxin sequestering activity: vapC_1, A6M23_11370, A6M23_11375, GCA_002079865_00949, GCA_002079865_00950, fitB_1, vapB, vapC_4, GCA_002079865_01604, GCA_002079865_01605, A6M23_06455, A6M23_06460, A6M23_06465, vapC_5, A6M23_06475, A6M23_06480, GCA_002079865_02241, fitB_2, fitA, GCA_002079865_02244, GCA_002079865_02245, A6M23_20005, vapC_6, vapC_7, A6M23_17160
Mixed, incl. PIN domain, and Toxin sequestering activity: vapC_1, A6M23_11370, A6M23_11375, GCA_002079865_00949, GCA_002079865_00950, fitB_1, vapB, A6M23_06455, A6M23_06460, A6M23_06465, vapC_5, A6M23_06475, A6M23_06480, GCA_002079865_02241, fitB_2, fitA, GCA_002079865_02244, GCA_002079865_02245, vapC_7, A6M23_17160
Mixed, incl. PIN domain, and Uncharacterized lipoprotein: GCA_002079865_00949, GCA_002079865_00950, fitB_1, vapB, GCA_002079865_02241, fitB_2, fitA, GCA_002079865_02244, GCA_002079865_02245, vapC_7
Mixed, incl. Band 7 domain, and LSM domain superfamily: ftsH_2, hflC_1, hflK, hflX, hfq, miaA
Mixed, incl. Toxin, and Protein homodimerization activity: GCA_002079865_02241, fitB_2, fitA, GCA_002079865_02244, GCA_002079865_02245
Mixed, incl. VapC-like Sll0205 protein, PIN domain, and Type II toxin-antitoxin system, antitoxin Phd/YefM: A6M23_06455, A6M23_06460, A6M23_06465, vapC_5, A6M23_06475, A6M23_06480, A6M23_17160
Mixed, incl. Ribbon-helix-helix domain, and PIN-like domain superfamily: fitB_3, A6M23_04080, A6M23_04085, A6M23_04090, A6M23_04095, A6M23_04100, GCA_002079865_02254, GCA_002079865_02255
Mixed, incl. Ribbon-helix-helix, and Toxin-antitoxin system, RelE/ParE toxin family: A6M23_07550, parE1, parD1, A6M23_08830, A6M23_08825, A6M23_20150, A6M23_08130, GCA_002079865_02605, GCA_002079865_02606, GCA_002079865_02607, GCA_002079865_02608, A6M23_02505, A6M23_02510, A6M23_02535, GCA_002079865_03625, A6M23_09440
Toxin-antitoxin system, RelE/ParE toxin family, and Ribbon-helix-helix: A6M23_07550, parE1, parD1, A6M23_08830, A6M23_08825, A6M23_20150, A6M23_02505, A6M23_02510, A6M23_02535, GCA_002079865_03625, A6M23_09440
Toxin-antitoxin system, RelE/ParE toxin family, and Ribbon-helix-helix protein, CopG: A6M23_07550, parE1, parD1, A6M23_08830, A6M23_08825, A6M23_20150
Mixed, incl. Proline dehydrogenase activity, and Toxin-antitoxin complex: A6M23_08130, GCA_002079865_02605, GCA_002079865_02606, GCA_002079865_02607, GCA_002079865_02608
Mixed, incl. Toxin-antitoxin complex, and TopoisomeraseII: parE_1, GCA_002079865_00551, GCA_002079865_00552, GCA_002079865_00553, GCA_002079865_00554, GCA_002079865_00555, relJ, A6M23_08565, A6M23_08570, yoeB, yefM_1, pbpC, yfhM, GCA_002079865_01679, GCA_002079865_01680, GCA_002079865_01681, higB-2, higA-2_1, mqsA_1, GCA_002079865_01685, hicB, parE_2, merR1, relK, yefM_2, A6M23_12485, dinJ, A6M23_02885, A6P07_08790, GCA_002079865_03764, mqsA_2, mqsR, A6P07_19665
Mixed, incl. Toxin-antitoxin complex, and TopoisomeraseII: parE_1, yoeB, yefM_1, pbpC, yfhM, GCA_002079865_01679, GCA_002079865_01680, GCA_002079865_01681, higB-2, higA-2_1, mqsA_1, GCA_002079865_01685, hicB, parE_2, merR1, relK, yefM_2, A6M23_12485, dinJ, A6P07_08790, GCA_002079865_03764, mqsA_2, mqsR
Mixed, incl. Toxin-antitoxin complex, and Tc1-like transposase, DDE domain: GCA_002079865_01679, GCA_002079865_01680, GCA_002079865_01681, higB-2, higA-2_1, mqsA_1, GCA_002079865_01685, hicB, A6M23_12485, dinJ, A6P07_08790, GCA_002079865_03764, mqsA_2, mqsR
Mixed, incl. Single-species biofilm formation, and Tc1-like transposase, DDE domain: GCA_002079865_01685, hicB, A6M23_12485, dinJ, A6P07_08790, GCA_002079865_03764, mqsA_2, mqsR
Toprim domain, and Toxin-antitoxin complex: GCA_002079865_01679, GCA_002079865_01680, GCA_002079865_01681, higB-2, higA-2_1, mqsA_1
TopoisomeraseII, and Transcription regulator MerR, DNA binding: parE_1, parE_2, merR1, relK, yefM_2
Thioredoxin domain, and Oxidoreductase activity, acting on a sulfur group of donors, disulfide as acceptor: resA_1, trxA_1, trxB, Pgdx, garB, fur, tsaA, trxC_1, prxU, trxA_2, msrB, msrA3, dsbD
Mixed, incl. tRNA-guanine transglycosylation, and mRNA binding: GCA_002079865_00551, GCA_002079865_00552, GCA_002079865_00553, GCA_002079865_00554, GCA_002079865_00555
